Type V secretion system in Pseudolysobacter antarcticus AQ6-296

Genome GCF_004168365.1 (Gammaproteobacteria); 2 of 4 orthologous groups present.

- TamB, Autotransporter translocation and assembly protein TamB (COG2911): ELE36_RS15595 (WP_129834888.1, 1256 aa)
- Hia, Type Vc autotransporter adhesin, Ata/Hia family (COG5295): ELE36_RS17005 (WP_129835395.1, 2630 aa)
Not found in this genome: FhaC (COG2831), EstA (COG5571)
